Lysine degradation - Phascolarctobacterium faecium
KEGG pathway pfac00310
Organism: Phascolarctobacterium faecium (Prokaryotes > Bacteria > other Bacillota > Phascolarctobacterium)
Derived from the reference map by orthology, which does not show that the pathway is active here.
Class: Metabolism > Amino acid metabolism

Reactions:
Acetoacetyl-CoA => Acetyl-CoA. 2 Acetyl-CoA <=> CoA + Acetoacetyl-CoA (R00238, EC 2.3.1.9). Catalysed by acetyl-CoA C-acetyltransferase: thlA (PFJ30894_01340).
Cadaverine => 5-Aminopentanal. Cadaverine + 2-Oxoglutarate <=> 5-Aminopentanal + L-Glutamate (R12214, EC 2.6.1.82). Catalysed by putrescine aminotransferase: patA_2 (PFJ30894_01719).
Acetoacetate + Butanoyl-CoA => Acetoacetyl-CoA. Butanoyl-CoA + Acetoacetate <=> Butanoic acid + Acetoacetyl-CoA (R01365, EC 2.8.3.9). Catalysed by acetate CoA/acetoacetate CoA-transferase beta subunit: atoA (PFJ30894_01339).
D-Lysine <=> 6-Amino-2-oxohexanoate. D-Lysine + 2-Oxo acid <=> 6-Amino-2-oxohexanoate + D-Amino acid (R02851, EC 2.6.1.21). Catalysed by D-alanine transaminase: dat (PFJ30894_01958).
4-Trimethylammoniobutanal => 4-Trimethylammoniobutanoate. 4-Trimethylammoniobutanal + NAD+ + H2O <=> 4-Trimethylammoniobutanoate + NADH + H+ (R03283, EC 1.2.1.3). Catalysed by aldehyde dehydrogenase (NAD+): aldA (PFJ30894_02036).
